# Amino sugar and nucleotide sugar metabolism - Elizabethkingia miricola
KEGG pathway elb00520
Organism: Elizabethkingia miricola (Prokaryotes > Bacteria > Bacteroidota > Elizabethkingia)
Projected from a reference pathway through KEGG orthologs, so not all of it need apply to this organism.
Class: Metabolism > Glycan biosynthesis and metabolism

GDP-Man biosynthesis, Fru-6P => GDP-Man (module M01000, complete in this genome)
(1) D-Fructose 6-phosphate <=> D-Mannose 6-phosphate. D-Mannose 6-phosphate <=> D-Fructose 6-phosphate (R00772, EC 5.3.1.8). Catalysed by mannose-6-phosphate isomerase: algA (VO54_02162).
(2) D-Mannose 6-phosphate <=> D-Mannose 1-phosphate (R01818, EC 5.4.2.8). Catalysed by phosphomannomutase: algC (VO54_02590).
(3) D-Mannose 1-phosphate <=> GDP-mannose. GTP + D-Mannose 1-phosphate <=> Diphosphate + GDP-mannose (R00885, EC 2.7.7.13). Catalysed by mannose-1-phosphate guanylyltransferase: rfbM (VO54_02470).

UDP-Gal biosynthesis, Gal => UDP-Gal (module M00554, complete in this genome)
(1) alpha-D-Galactose => alpha-D-Galactose 1-phosphate. ATP + alpha-D-Galactose <=> ADP + alpha-D-Galactose 1-phosphate (R01092, EC 2.7.1.6). Catalysed by galactokinase: galK (VO54_01335).
(2) alpha-D-Galactose 1-phosphate <=> UDP-alpha-D-galactose. UDP-glucose + alpha-D-Galactose 1-phosphate <=> D-Glucose 1-phosphate + UDP-alpha-D-galactose (R00955, EC 2.7.7.12). Catalysed by UDPglucose--hexose-1-phosphate uridylyltransferase: galT (VO54_01336).

UDP-GlcA/GalA biosynthesis, UDP-Glc => UDP-GlcA => UDP-GalA (module M00999, complete in this genome)
(1) UDP-glucose => UDP-glucuronate. UDP-glucose + H2O + 2 NAD+ <=> UDP-glucuronate + 2 NADH + 2 H+ (R00286, EC 1.1.1.22). Catalysed by UDPglucose 6-dehydrogenase: tuaD (VO54_02903).
(2) UDP-glucuronate <=> UDP-D-galacturonate (R01385, EC 5.1.3.6). Catalysed by UDP-glucuronate 4-epimerase: galE_2 (VO54_02543).

UDP-MurNAc biosynthesis, Fru-6P => UDP-MurNAc (module M00995, partly present)
(1) D-Fructose 6-phosphate => D-Glucosamine 6-phosphate. L-Glutamine + D-Fructose 6-phosphate <=> L-Glutamate + D-Glucosamine 6-phosphate (R00768, EC 2.6.1.16). Catalysed by glutamine---fructose-6-phosphate transaminase (isomerizing): glmS (VO54_03372).
(2) D-Glucosamine 6-phosphate <=> alpha-D-Glucosamine 1-phosphate. Reaction R02060. No gene is listed for this step.
(3) alpha-D-Glucosamine 1-phosphate => N-Acetyl-alpha-D-glucosamine 1-phosphate. Reaction R05332. No gene is listed for this step.
(4) N-Acetyl-alpha-D-glucosamine 1-phosphate => UDP-N-acetyl-alpha-D-glucosamine. Reaction R00416. No gene is listed for this step.
(5) UDP-N-acetyl-alpha-D-glucosamine => UDP-N-acetyl-3-(1-carboxyvinyl)-D-glucosamine. Phosphoenolpyruvate + UDP-N-acetyl-alpha-D-glucosamine <=> UDP-N-acetyl-3-(1-carboxyvinyl)-D-glucosamine + Orthophosphate (R00660, EC 2.5.1.7). Catalysed by UDP-N-acetylglucosamine 1-carboxyvinyltransferase: murA (VO54_01968).
(6) UDP-N-acetyl-3-(1-carboxyvinyl)-D-glucosamine => UDP-N-acetylmuramate. UDP-N-acetylmuramate + NAD+ <=> UDP-N-acetyl-3-(1-carboxyvinyl)-D-glucosamine + NADH + H+ (R03191, EC 1.3.1.98). Catalysed by UDP-N-acetylmuramate dehydrogenase: murB (VO54_01974). Alternatively: UDP-N-acetylmuramate + NADP+ <=> UDP-N-acetyl-3-(1-carboxyvinyl)-D-glucosamine + NADPH + H+ (R03192, EC 1.3.1.98). Catalysed by UDP-N-acetylmuramate dehydrogenase: murB.

UDP-MurNAc biosynthesis, anhMurNAc => UDP-MurNAc (module M00996, partly present)
(1) 1,6-Anhydro-N-acetyl-beta-muramate => N-Acetylmuramic acid 6-phosphate. ATP + 1,6-Anhydro-N-acetyl-beta-muramate + H2O <=> ADP + N-Acetylmuramic acid 6-phosphate (R12755, EC 2.7.1.170). Catalysed by anhydro-N-acetylmuramic acid kinase: anmK (VO54_00789).
(2) N-Acetylmuramic acid 6-phosphate => N-Acetylmuramate. Reaction R11785. No gene is listed for this step.
(3) N-Acetylmuramate => N-Acetylmuramic acid alpha-1-phosphate. N-Acetylmuramate + ATP <=> N-Acetylmuramic acid alpha-1-phosphate + ADP (R11024, EC 2.7.1.221). Catalysed by N-acetylmuramate 1-kinase: VO54_02883.
(4) N-Acetylmuramic acid alpha-1-phosphate => UDP-N-acetylmuramate. N-Acetylmuramic acid alpha-1-phosphate + UTP <=> UDP-N-acetylmuramate + Diphosphate (R11025, EC 2.7.7.99). Catalysed by N-acetyl-alpha-D-muramate 1-phosphate uridylyltransferase: spsI (VO54_02880).

UDP-Glc biosynthesis, Glc => UDP-Glc (module M00549, partly present)
(1) alpha-D-Glucose => alpha-D-Glucose 6-phosphate. ATP + alpha-D-Glucose <=> ADP + alpha-D-Glucose 6-phosphate (R01786, EC 2.7.1.2). Catalysed by glucokinase: glk (VO54_03777); glucokinase: glkA (VO54_02934).
(2) alpha-D-Glucose 6-phosphate <=> D-Glucose 1-phosphate. D-Glucose 1-phosphate <=> alpha-D-Glucose 6-phosphate (R00959, EC 5.4.2.2). Catalysed by phosphoglucomutase: pgcA (VO54_00087).
(3) D-Glucose 1-phosphate <=> UDP-glucose. Reaction R00289. No gene is listed for this step.

Further reactions
UDP-glucose <=> UDP-alpha-D-galactose (R00291, EC 5.1.3.2). Catalysed by UDP-glucose 4-epimerase: galE_1 (VO54_00723).
D-Glucosamine 6-phosphate => D-Fructose 6-phosphate. D-Glucosamine 6-phosphate + H2O <=> D-Fructose 6-phosphate + Ammonia (R00765, EC 3.5.99.6). Catalysed by glucosamine-6-phosphate deaminase: nagB (VO54_02574).
UDP-N-acetyl-alpha-D-glucosamine <=> UDP-N-acetyl-D-galactosamine (R00418, EC 5.1.3.7). Catalysed by UDP-N-acetylglucosamine/UDP-N-acetyl-alpha-D-glucosaminouronate 4-epimerase: galE_4 (VO54_03331).
Chitin => N-Acetyl-D-glucosamine. Chitin + H2O <=> N-Acetyl-D-glucosamine + Chitin (R01206, EC 3.2.1.14). Catalysed by chitinase: chiA1 (VO54_01149); basic endochitinase B: VO54_01907.
N-Acetyl-D-glucosamine => N-Acetyl-alpha-D-glucosamine 1-phosphate. N-Acetyl-D-glucosamine + ATP <=> N-Acetyl-alpha-D-glucosamine 1-phosphate + ADP (R08968, EC 2.7.1.162, 2.7.1.-). Catalysed by N-acetylmuramate 1-kinase: VO54_02883.
Chitin => Chitobiose. Chitin + H2O <=> Chitobiose + Chitin (R02334, EC 3.2.1.14). Catalysed by chitinase: chiA1; basic endochitinase B: VO54_01907.
Chitobiose => N-Acetyl-D-glucosamine. Chitobiose + H2O <=> 2 N-Acetyl-D-glucosamine (R00022, EC 3.2.1.52). Catalysed by beta-N-acetylhexosaminidase: ybbD (VO54_03147); hexosaminidase: exo_I_1 (VO54_00246), exo_I_2 (VO54_00923), exo_I_3 (VO54_01325), exo_I_4 (VO54_02343).
alpha-D-Glucose 6-phosphate <=> beta-D-Fructose 6-phosphate (R02740, EC 5.3.1.9). Catalysed by glucose-6-phosphate isomerase: pgi (VO54_02807).
alpha-D-Glucose 6-phosphate <=> D-Fructose 6-phosphate (R13199, EC 5.3.1.9). Catalysed by glucose-6-phosphate isomerase: pgi.
D-Glucose 1-phosphate <=> ADP-glucose. ATP + D-Glucose 1-phosphate <=> Diphosphate + ADP-glucose (R00948, EC 2.7.7.27). Catalysed by glucose-1-phosphate adenylyltransferase: glgC (VO54_00771).
D-Fructose => D-Fructose 6-phosphate. ATP + D-Fructose <=> ADP + D-Fructose 6-phosphate (R00760, EC 2.7.1.4). Catalysed by fructokinase: kdgK_3 (VO54_02410).

Other genes on the map
wbpA_1 (VO54_03332): UDP-N-acetyl-D-glucosamine 6-dehydrogenase [K02474; EC 1.1.1.136, 1.1.1.-]
wbpA_2 (VO54_03643): UDP-N-acetyl-D-glucosamine 6-dehydrogenase [K02474; EC 1.1.1.136, 1.1.1.-]
wbpE (VO54_00724): UDP-2-acetamido-2-deoxy-3-oxo-D-glucuronate aminotransferase [K13017; EC 2.6.1.98]
fdtC (VO54_03335): dTDP-3-amino-3,6-dideoxy-alpha-D-galactopyranose 3-N-acetyltransferase [K13018; EC 2.3.1.201]

Modules complete in this genome
UDP-Gal biosynthesis, Gal => UDP-Gal (M00554)
UDP-GlcA/GalA biosynthesis, UDP-Glc => UDP-GlcA => UDP-GalA (M00999)
GDP-Man biosynthesis, Fru-6P => GDP-Man (M01000)
